A KEGG organism pathway
Organism: Etheostoma cragini (Arkansas darter) (Eukaryotes > Animals > Fishes > other Teleostei)
Projected from a reference pathway through KEGG orthologs, so not all of it need apply to this organism.

## Reaction sequence 1
(1) Lactosylceramide => Lc3Cer. UDP-N-acetyl-D-glucosamine + Lactosylceramide <=> UDP + Lc3Cer (R05971, EC 2.4.1.206). Catalysed by beta-1,3-N-acetylglucosaminyltransferase 5: b3gnt5b (117954072).
(2) Lc3Cer => Lc4Cer. UDP-D-galactose + Lc3Cer <=> UDP + Lc4Cer (R06006, EC 2.4.1.86). Catalysed by beta-1,3-galactosyltransferase 1: 117939297, b3galt1b (117952533); beta-1,3-galactosyltransferase 2: 117940128, si:ch73-195i19.3 (117944757), b3galt2 (117950032), 117951294, 117954705, 117961393.

## Further reactions
Lc3Cer => Paragloboside. UDP-D-galactose + Lc3Cer <=> UDP + Paragloboside (R05977, EC 2.4.1.275, 2.4.1.-). Catalysed by beta-1,4-galactosyltransferase 1: 117938145, 117941477; beta-1,4-galactosyltransferase 2: b4galt2 (117954208); beta-1,4-galactosyltransferase 3: si:dkey-199f5.8 (117946023), b4galt3 (117948212); beta-1,4-galactosyltransferase 4: b4galt4 (117956097).
Lc4Cer => 3'-isoLM1. CMP-N-acetylneuraminate + Lc4Cer <=> CMP + 3'-isoLM1 (R06153, EC 2.4.3.6). Catalysed by N-acetyllactosaminide alpha-2,3-sialyltransferase (sialyltransferase 6): st3gal3a (117950870), 117954084; beta-galactoside alpha-2,3-sialyltransferase (sialyltransferase 4C): st3gal4 (117941779).
Paragloboside => nLc5Cer. UDP-N-acetyl-D-glucosamine + Paragloboside <=> UDP + nLc5Cer (R05975, EC 2.4.1.149). Catalysed by N-acetyllactosaminide beta-1,3-N-acetylglucosaminyltransferase: b3gnt2a (117952136), 117952268, 117959343, b3gnt2b (117960173); beta-1,3-N-acetylglucosaminyltransferase 3: 117950580.
nLc5Cer => nLc6Cer. UDP-D-galactose + nLc5Cer <=> UDP + nLc6Cer (R06033, EC 2.4.1.-). Catalysed by beta-1,4-galactosyltransferase 1: 117938145, 117941477; beta-1,4-galactosyltransferase 3: si:dkey-199f5.8, b4galt3; beta-1,4-galactosyltransferase 4: b4galt4.
nLc6Cer => nLc7Cer. UDP-N-acetyl-D-glucosamine + nLc6Cer <=> UDP + nLc7Cer (R05974, EC 2.4.1.149). Catalysed by N-acetyllactosaminide beta-1,3-N-acetylglucosaminyltransferase: b3gnt2a, 117952268, 117959343, b3gnt2b; beta-1,3-N-acetylglucosaminyltransferase 3: 117950580.
VI2Fuc-nLc6 => (Gal)3 (Glc)1 (GlcNAc)2 (LFuc)2 (Cer)1. GDP-L-fucose + VI2Fuc-nLc6 <=> GDP + G00081 (R06076, EC 2.4.1.152). Catalysed by 4-galactosyl-N-acetylglucosaminide 3-alpha-L-fucosyltransferase: fut9a (117935606), 117938449, 117956386; galactoside alpha-1,3-fucosyltransferase 4: 117938375.
(Gal)3 (Glc)1 (GlcNAc)2 (LFuc)2 (Cer)1 => Trifucosyl Lewis y. GDP-L-fucose + G00081 <=> GDP + Trifucosyl Lewis y (R06227, EC 2.4.1.152, 2.4.1.-). Catalysed by 4-galactosyl-N-acetylglucosaminide 3-alpha-L-fucosyltransferase: fut9a, 117938449, 117956386; galactoside alpha-1,3-fucosyltransferase 4: 117938375.
nLc6Cer => V3Fuc-nLc6Cer. GDP-L-fucose + nLc6Cer <=> GDP + V3Fuc-nLc6Cer (R06038, EC 2.4.1.152, 2.4.1.-). Catalysed by 4-galactosyl-N-acetylglucosaminide 3-alpha-L-fucosyltransferase: fut9a, 117938449, 117956386; galactoside alpha-1,3-fucosyltransferase 4: 117938375.
V3Fuc-nLc6Cer => V3Fuc,III3Fuc-nLc6Cer. GDP-L-fucose + V3Fuc-nLc6Cer <=> GDP + V3Fuc,III3Fuc-nLc6Cer (R06221, EC 2.4.1.152, 2.4.1.-). Catalysed by 4-galactosyl-N-acetylglucosaminide 3-alpha-L-fucosyltransferase: fut9a, 117938449, 117956386; galactoside alpha-1,3-fucosyltransferase 4: 117938375.
nLc6Cer => III3Fuc-nLc6Cer. GDP-L-fucose + nLc6Cer <=> GDP + III3Fuc-nLc6Cer (R06230, EC 2.4.1.152, 2.4.1.-). Catalysed by 4-galactosyl-N-acetylglucosaminide 3-alpha-L-fucosyltransferase: fut9a, 117938449, 117956386; galactoside alpha-1,3-fucosyltransferase 4: 117938375.
IV2Fuc-nLc4Cer => III3,IV2Fuc-nLc4Cer. GDP-L-fucose + IV2Fuc-nLc4Cer <=> GDP + III3,IV2Fuc-nLc4Cer (R06095, EC 2.4.1.152, 2.4.1.-). Catalysed by 4-galactosyl-N-acetylglucosaminide 3-alpha-L-fucosyltransferase: fut9a, 117938449, 117956386; galactoside alpha-1,3-fucosyltransferase 4: 117938375.
Paragloboside => III3Fuc-nLc4Cer. GDP-L-fucose + Paragloboside <=> GDP + III3Fuc-nLc4Cer (R06025, EC 2.4.1.152, 2.4.1.-). Catalysed by 4-galactosyl-N-acetylglucosaminide 3-alpha-L-fucosyltransferase: fut9a, 117938449, 117956386; galactoside alpha-1,3-fucosyltransferase 4: 117938375.
Sialyl-3-paragloboside => 3',8'-LD1. CMP-N-acetylneuraminate + Sialyl-3-paragloboside <=> CMP + 3',8'-LD1 (R06032, EC 2.4.3.8). Catalysed by alpha-N-acetylneuraminate alpha-2,8-sialyltransferase (sialyltransferase 8A): st8sia1 (117938764).
Sialyl-3-paragloboside => IV3NeuAc,III3Fuc-nLc4Cer. GDP-L-fucose + Sialyl-3-paragloboside <=> GDP + IV3NeuAc,III3Fuc-nLc4Cer (R06075, EC 2.4.1.-). Catalysed by galactoside alpha-1,3-fucosyltransferase 4: 117938375; galactoside alpha-1,3-fucosyltransferase 7: 117944778, 117959677.
nLc8Cer => (Gal)4 (Glc)1 (GlcNAc)3 (LFuc)1 (Cer)1. GDP-L-fucose + nLc8Cer <=> GDP + G00084 (R06039, EC 2.4.1.152, 2.4.1.-). Catalysed by 4-galactosyl-N-acetylglucosaminide 3-alpha-L-fucosyltransferase: fut9a, 117938449, 117956386; galactoside alpha-1,3-fucosyltransferase 4: 117938375.
(Gal)4 (Glc)1 (GlcNAc)3 (LFuc)1 (Cer)1 => (Gal)4 (Glc)1 (GlcNAc)3 (LFuc)2 (Cer)1. GDP-L-fucose + G00084 <=> GDP + G00085 (R06222, EC 2.4.1.152, 2.4.1.-). Catalysed by 4-galactosyl-N-acetylglucosaminide 3-alpha-L-fucosyltransferase: fut9a, 117938449, 117956386; galactoside alpha-1,3-fucosyltransferase 4: 117938375.
(Gal)4 (Glc)1 (GlcNAc)3 (LFuc)2 (Cer)1 => (Gal)4 (Glc)1 (GlcNAc)3 (LFuc)3 (Cer)1. GDP-L-fucose + G00085 <=> GDP + G00086 (R06224, EC 2.4.1.152, 2.4.1.-). Catalysed by 4-galactosyl-N-acetylglucosaminide 3-alpha-L-fucosyltransferase: fut9a, 117938449, 117956386; galactoside alpha-1,3-fucosyltransferase 4: 117938375.

The pathway described above: Glycosphingolipid biosynthesis - lacto and neolacto series - Etheostoma cragini (Arkansas darter)
KEGG pathway ecra00601
Class: Metabolism > Glycan biosynthesis and metabolism

## Modules complete in this genome
Glycosphingolipid biosynthesis, lacto-series, LacCer => Lc4Cer (M00070)
Glycosphingolipid biosynthesis, neolacto-series, LacCer => nLc4Cer (M00071)
